NAD(+) biosynthesis in Lachnoanaerobaculum orale

Class: Cofactor biosynthesis. Proteins placed by automatic annotation (unreviewed entries).

Sub-pathway: nicotinate D-ribonucleotide from nicotinate
Step 1 of 1: nicotinate phosphoribosyltransferase (EC 6.3.4.21). Genes: EHW90_03765 (A0A3P3QAE6)
  5-phospho-alpha-D-ribose 1-diphosphate + nicotinate + ATP + H2O = nicotinate beta-D-ribonucleotide + ADP + phosphate + diphosphate [RHEA:36163]

Sub-pathway: deamido-NAD(+) from nicotinate D-ribonucleotide
Step 1 of 1: nicotinate-nucleotide adenylyltransferase (EC 2.7.7.18). Genes: nadD (EHW90_05280, A0A3P3Q5F4)
  nicotinate beta-D-ribonucleotide + ATP + H(+) = deamido-NAD(+) + diphosphate [RHEA:22860]

Sub-pathway: NAD(+) from deamido-NAD(+) (L-Gln route)
Step 1 of 1: NAD(+) synthase (glutamine-hydrolyzing) (EC 6.3.5.1). Genes: nadE (EHW90_03555, A0A3P3Q4Z7)
  deamido-NAD(+) + L-glutamine + ATP + H2O = L-glutamate + AMP + diphosphate + NAD(+) + H(+) [RHEA:24384]
